MapMan bin: Protein modification > phosphorylation > TKL protein kinase superfamily > protein kinase (LRR-IV)
Species: Spirodela polyrhiza
Database: MapMan bin assignment (MapMan store resource 545)
Identifier: 18.4.1.4
Parent bin: Protein modification > phosphorylation > TKL protein kinase superfamily

Genes assigned to this bin (2):
- spipo11g0030900
- spipo1g0089500
